Pathway: Ribosome biogenesis in eukaryotes - Ignatzschineria rhizosphaerae
KEGG pathway ign03008
Organism: Ignatzschineria rhizosphaerae (Prokaryotes > Bacteria > other Gammaproteobacteria > Ignatzschineria)
The steps and any description are KEGG's general ones. This genome's genes are matched to them by orthology.
Only part of this genome's gene assignments is listed here.
Class: Genetic Information Processing > Translation

Ribosomes are the cellular factories responsible for making proteins. In eukaryotes, ribosome biogenesis involves the production and correct assembly of four rRNAs and about 80 ribosomal proteins. It requires hundreds of factors not present in the mature particle. In the absence of these proteins, ribosome biogenesis is stalled and cell growth is terminated even under optimal growth conditions. The primary pre-rRNA transcript is assembled into the 90S pre-ribosome, which contains both 40S and 60S assembly factors. Within this complex, the pre-rRNA is cleaved. pre-60S ribosomes are subjected to several sequential processing steps in the nucleoplasm involving numerous assembly intermediates before it is exported to the cytoplasm and matured into the 60S ribosomal subunit. The pre-40S ribosome is matured to the small ribosomal subunit in the cytoplasm by cleavage.

Genes:
  rnc (MMG00_08060): ribonuclease III [K03685; EC 3.1.26.3]
  orn (MMG00_08475): oligoribonuclease [K13288; EC 3.1.-.-]
